Organism: Cardamine hirsuta
Source: MapMan bin assignment (PLAZA 5.0)

Platform ATPase component (5):
CARHR075310, CARHR017030, CARHR272090, CARHR163070, CARHR146000

Component (2):
CARHR122350, CARHR112140

Component (1):
CARHR173290

MapMan bin: Protein homeostasis > ubiquitin-proteasome system > membrane-associated protein degradation > CDC48-NPL4-UFD1 chaperone complex
Identifier: 19.2.4.1
Parent bin: Protein homeostasis > ubiquitin-proteasome system > membrane-associated protein degradation
Child terms with annotated genes: Protein homeostasis > ubiquitin-proteasome system > membrane-associated protein degradation > CDC48-NPL4-UFD1 chaperone complex > platform ATPase component CDC48 (5); Protein homeostasis > ubiquitin-proteasome system > membrane-associated protein degradation > CDC48-NPL4-UFD1 chaperone complex > component UFD1 (2); Protein homeostasis > ubiquitin-proteasome system > membrane-associated protein degradation > CDC48-NPL4-UFD1 chaperone complex > component NPL4 (1)
